AMP biosynthesis via de novo pathway in Methanomethylovorans hollandica DSM 15978

Class: Purine metabolism. Proteins placed by automatic annotation (unreviewed entries).

Sub-pathway: AMP from IMP
Step 1 of 2: adenylosuccinate synthase (EC 6.3.4.4). Genes: purA (Metho_0852, L0KWL3)
  IMP + L-aspartate + GTP = N(6)-(1,2-dicarboxyethyl)-AMP + GDP + phosphate + 2 H(+) [RHEA:15753]
Step 2 of 2: adenylosuccinate lyase (EC 4.3.2.2). Genes: Metho_1951 (L0KZK8)
  (2S)-2-[5-amino-1-(5-phospho-beta-D-ribosyl)imidazole-4-carboxamido]succinate = 5-amino-1-(5-phospho-beta-D-ribosyl)imidazole-4-carboxamide + fumarate [RHEA:23920]
  N(6)-(1,2-dicarboxyethyl)-AMP = fumarate + AMP [RHEA:16853]
